Purine metabolism - Candidatus Nitrosotenuis chungbukensis
KEGG pathway nck00230
Organism: Candidatus Nitrosotenuis chungbukensis (Prokaryotes > Archaea > Nitrososphaerota > Nitrosotenuis)
The steps and any description are KEGG's general ones. This genome's genes are matched to them by orthology.
Class: Metabolism > Nucleotide metabolism

## Adenine ribonucleotide biosynthesis, IMP => ADP,ATP (module M00049, complete in this genome)
1. IMP => N6-(1,2-Dicarboxyethyl)-AMP. GTP + IMP + L-Aspartate <=> GDP + Orthophosphate + N6-(1,2-Dicarboxyethyl)-AMP (R01135, EC 6.3.4.4). Catalysed by adenylosuccinate synthase: QVH35_00570.
2. N6-(1,2-Dicarboxyethyl)-AMP => AMP. N6-(1,2-Dicarboxyethyl)-AMP <=> Fumarate + AMP (R01083, EC 4.3.2.2). Catalysed by adenylosuccinate lyase: purB (QVH35_00770).
3. AMP <=> ADP. ATP + AMP <=> 2 ADP (R00127, EC 2.7.4.3). Catalysed by adenylate kinase: QVH35_05960; adenylate kinase: QVH35_05230.
4. ADP <=> ATP. ATP + NDP <=> ADP + Nucleoside triphosphate (R00331, EC 2.7.4.6). Catalysed by nucleoside-diphosphate kinase: ndk (QVH35_01650).

## De novo purine biosynthesis, PRPP + glutamine => IMP (module M00048, partly present)
1. 5-Phospho-alpha-D-ribose 1-diphosphate + L-Glutamine => 5-Phosphoribosylamine. Reaction R01072. No gene is listed for this step.
2. 5-Phosphoribosylamine => 5'-Phosphoribosylglycinamide. Reaction R04144. No gene is listed for this step.
3. 5'-Phosphoribosylglycinamide => 5'-Phosphoribosyl-N-formylglycinamide. 10-Formyltetrahydrofolate + 5'-Phosphoribosylglycinamide <=> Tetrahydrofolate + 5'-Phosphoribosyl-N-formylglycinamide (R04325, EC 2.1.2.2). Catalysed by phosphoribosylglycinamide formyltransferase 1: purN (QVH35_10755).
4. 5'-Phosphoribosyl-N-formylglycinamide => 2-(Formamido)-N1-(5'-phosphoribosyl)acetamidine. ATP + 5'-Phosphoribosyl-N-formylglycinamide + L-Glutamine + H2O <=> ADP + Orthophosphate + 2-(Formamido)-N1-(5'-phosphoribosyl)acetamidine + L-Glutamate (R04463, EC 6.3.5.3). Catalysed by phosphoribosylformylglycinamidine synthase subunit PurS: purS (QVH35_08655); phosphoribosylformylglycinamidine synthase subunit PurL: purL (QVH35_08670).
5. 2-(Formamido)-N1-(5'-phosphoribosyl)acetamidine => Aminoimidazole ribotide. ATP + 2-(Formamido)-N1-(5'-phosphoribosyl)acetamidine <=> ADP + Orthophosphate + Aminoimidazole ribotide (R04208, EC 6.3.3.1). Catalysed by phosphoribosylformylglycinamidine cyclo-ligase: purM (QVH35_07420).
6. Aminoimidazole ribotide => 5-Carboxyamino-1-(5-phospho-D-ribosyl)imidazole. ATP + Aminoimidazole ribotide + HCO3- <=> ADP + Orthophosphate + 5-Carboxyamino-1-(5-phospho-D-ribosyl)imidazole (R07404, EC 6.3.4.18). Catalysed by 5-(carboxyamino)imidazole ribonucleotide synthase: QVH35_09095.
7. 5-Carboxyamino-1-(5-phospho-D-ribosyl)imidazole <=> 1-(5-Phospho-D-ribosyl)-5-amino-4-imidazolecarboxylate (R07405, EC 5.4.99.18). Catalysed by 5-(carboxyamino)imidazole ribonucleotide mutase: purE (QVH35_09100).
8. 1-(5-Phospho-D-ribosyl)-5-amino-4-imidazolecarboxylate <=> 1-(5'-Phosphoribosyl)-5-amino-4-(N-succinocarboxamide)-imidazole. ATP + 1-(5-Phospho-D-ribosyl)-5-amino-4-imidazolecarboxylate + L-Aspartate <=> ADP + Orthophosphate + 1-(5'-Phosphoribosyl)-5-amino-4-(N-succinocarboxamide)-imidazole (R04591, EC 6.3.2.6). Catalysed by phosphoribosylaminoimidazole-succinocarboxamide synthase: purC (QVH35_08705).
9. 1-(5'-Phosphoribosyl)-5-amino-4-(N-succinocarboxamide)-imidazole <=> 1-(5'-Phosphoribosyl)-5-amino-4-imidazolecarboxamide. 1-(5'-Phosphoribosyl)-5-amino-4-(N-succinocarboxamide)-imidazole <=> Fumarate + 1-(5'-Phosphoribosyl)-5-amino-4-imidazolecarboxamide (R04559, EC 4.3.2.2). Catalysed by adenylosuccinate lyase: purB.
10. 1-(5'-Phosphoribosyl)-5-amino-4-imidazolecarboxamide => 1-(5'-Phosphoribosyl)-5-formamido-4-imidazolecarboxamide. Formate + ATP + 1-(5'-Phosphoribosyl)-5-amino-4-imidazolecarboxamide <=> ADP + Orthophosphate + 1-(5'-Phosphoribosyl)-5-formamido-4-imidazolecarboxamide (R06975, EC 6.3.4.23). Catalysed by 5-formaminoimidazole-4-carboxamide-1-(beta)-D-ribofuranosyl 5'-monophosphate synthetase: QVH35_08620.
11. 1-(5'-Phosphoribosyl)-5-formamido-4-imidazolecarboxamide <=> IMP. Reaction R01127. No gene is listed for this step.

## Further reactions
- GDP <=> GTP. ATP + GDP <=> ADP + GTP (R00330, EC 2.7.4.6). Catalysed by nucleoside-diphosphate kinase: ndk.
- 1-(5'-Phosphoribosyl)-5-amino-4-imidazolecarboxamide <=> 5-Amino-4-imidazolecarboxyamide. 1-(5'-Phosphoribosyl)-5-amino-4-imidazolecarboxamide + Diphosphate <=> 5-Amino-4-imidazolecarboxyamide + 5-Phospho-alpha-D-ribose 1-diphosphate (R04378, EC 2.4.2.7). Catalysed by adenine phosphoribosyltransferase: QVH35_00445.
- dAMP <=> dADP. ATP + dAMP <=> ADP + dADP (R01547, EC 2.7.4.3). Catalysed by adenylate kinase: QVH35_05960; adenylate kinase: QVH35_05230.
- dADP <=> dATP. ATP + dADP <=> ADP + dATP (R01137, EC 2.7.4.6). Catalysed by nucleoside-diphosphate kinase: ndk.
- AMP <=> Adenine. AMP + Diphosphate <=> Adenine + 5-Phospho-alpha-D-ribose 1-diphosphate (R00190, EC 2.4.2.7). Catalysed by adenine phosphoribosyltransferase: QVH35_00445.
- AMP => Adenine. AMP + Orthophosphate <=> Adenine + D-Ribose 1,5-bisphosphate (R10836, EC 2.4.2.57). Catalysed by AMP phosphorylase: QVH35_04710.
- 3',5'-Cyclic AMP => AMP. 3',5'-Cyclic AMP + H2O <=> AMP (R00191, EC 3.1.4.53). Catalysed by 3',5'-cyclic-AMP phosphodiesterase: QVH35_00275.
- ATP => dATP. ATP + Formate <=> dATP + CO2 + H2O (R11634, EC 1.1.98.6). Catalysed by ribonucleoside-triphosphate reductase (formate): nrdD (QVH35_04355).
- dGDP <=> dGTP. ATP + dGDP <=> ADP + dGTP (R01857, EC 2.7.4.6). Catalysed by nucleoside-diphosphate kinase: ndk.
- N6-Succino-2-amino-2'-deoxyadenylate => dZMP. N6-Succino-2-amino-2'-deoxyadenylate <=> dZMP + Fumarate (R12851, EC 4.3.2.2). Catalysed by adenylosuccinate lyase: purB.
- dZDP => dZTP. dZDP + ATP <=> dZTP + ADP (R12853, EC 2.7.4.6). Catalysed by nucleoside-diphosphate kinase: ndk.
- GTP => dGTP. GTP + Formate <=> dGTP + CO2 + H2O (R11633, EC 1.1.98.6). Catalysed by ribonucleoside-triphosphate reductase (formate): nrdD.
- IDP <=> ITP. ATP + IDP <=> ADP + ITP (R00722, EC 2.7.4.6). Catalysed by nucleoside-diphosphate kinase: ndk.
- ADP-ribose => D-Ribose 5-phosphate. ADP-ribose + H2O <=> AMP + D-Ribose 5-phosphate (R01054, EC 3.6.1.13, 3.6.1.-). Catalysed by ADP-ribose diphosphatase: QVH35_03845.
- alpha-D-Ribose 1-phosphate <=> D-Ribose 5-phosphate (R01057, EC 5.4.2.2). Catalysed by phosphomannomutase / phosphoglucomutase: QVH35_01675.
- dIDP <=> dITP. ATP + dIDP <=> ADP + dITP (R03530, EC 2.7.4.6). Catalysed by nucleoside-diphosphate kinase: ndk.
- Sulfate => Adenylyl sulfate. ATP + Sulfate <=> Diphosphate + Adenylyl sulfate (R00529, EC 2.7.7.4). Catalysed by sulfate adenylyltransferase: sat (QVH35_02965).

## Modules complete in this genome
- Adenine ribonucleotide biosynthesis, IMP => ADP,ATP (M00049)
